Aromatic Compounds Degradation, B Ketoadipate pathway in Cellulomonas flavigena DSM 20109
Subsystem of EMBL GEMs Cellulomonas flavigena DSM 20109, a genome-scale metabolic model of Cellulomonas flavigena DSM 20109. It holds 5 reactions and 1 gene.
The model file names no subsystems; reactions are grouped by the subsystem or pathway that their identifiers have in BiGG, VMH, KEGG or MetaCyc, so a group may be only a fragment of its pathway.

1. Protocatechuate 3 4 dioxygenase, EC 1.13.11.3
   O2 + 3,4-Dihydroxybenzoate → 2 H+ + Cis,cis-Butadiene-1,2,4-tricarboxylate  (cytosol)

2. MUCCY kt, EC 5.5.1.2
   H+ + Cis,cis-Butadiene-1,2,4-tricarboxylate → 4-Carboxymuconolactone  (cytosol)

3. 4CMLCL kt, EC 4.1.1.44
   H+ + 4-Carboxymuconolactone → CO2 + 5-Oxo-4,5-dihydrofuran-2-acetate  (cytosol)

4. 3-oxoadipate enol-lactone hydrolase, EC 3.1.1.24
   H2O + 5-Oxo-4,5-dihydrofuran-2-acetate → H+ + 3-Oxoadipate  (cytosol)
   Genes: WP_013118140.1

5. 3-oxoadipate CoA-transferase, EC 2.8.3.6
   Succinyl-CoA + 3-Oxoadipate → 3-Oxoadipyl-CoA + Succinate  (cytosol)